DTDP-L-rhamnose biosynthesis in Streptomyces subrutilus

Class: Carbohydrate biosynthesis. Proteins placed by automatic annotation (unreviewed entries).

Member: dTDP-4-dehydrorhamnose 3,5-epimerase (EC 5.1.3.13). Genes: BGK67_19810 (A0A1E5PUV1), rfbC (CP968_14020, A0A5P2UJ35)
  dTDP-4-dehydro-6-deoxy-alpha-D-glucose = dTDP-4-dehydro-beta-L-rhamnose [RHEA:16969]
Other members. Genes: BGK67_19825 (A0A1E5Q278), rfbD (CP968_14005, A0A5P2UUM2)
